Organism: Halococcoides cellulosivorans. Proteins placed by automatic annotation (unreviewed entries).

Sub-pathway: 5-phospho-alpha-D-ribose 1-diphosphate from D-ribose 5-phosphate (route I)
Step 1 of 1: ribose-phosphate diphosphokinase (EC 2.7.6.1). Genes: prs (HARCEL1_00630, A0A2R4WXQ9)
  D-ribose 5-phosphate + ATP = 5-phospho-alpha-D-ribose 1-diphosphate + AMP + H(+) [RHEA:15609]

Pathway: 5-phospho-alpha-D-ribose 1-diphosphate biosynthesis (metabolic intermediate biosynthesis) in Halococcoides cellulosivorans.
